Organism: Novacetimonas maltaceti. Proteins placed by automatic annotation (unreviewed entries).

Sub-pathway: malonyl-CoA from acetyl-CoA
Step 1 of 1: biotin carboxylase (EC 6.3.4.14). Genes: accC_2 (KMAL_30920, A0A2S3VXE0), accC_1 (KMAL_17350, A0A2S3W149)
  N(6)-biotinyl-L-lysyl-[protein] + hydrogencarbonate + ATP = N(6)-carboxybiotinyl-L-lysyl-[protein] + ADP + phosphate + H(+) [RHEA:13501]
Step 1 of 1: acetyl-CoA carboxytransferase (EC 2.1.3.15). Genes: accA (KMAL_18980, A0A2S3W0X1), accD (KMAL_16400, A0A2S3W2C3)
  N(6)-carboxybiotinyl-L-lysyl-[protein] + acetyl-CoA = N(6)-biotinyl-L-lysyl-[protein] + malonyl-CoA [RHEA:54728]

Pathway: malonyl-CoA biosynthesis (lipid metabolism) in Novacetimonas maltaceti.
